Carbohydrate-active enzymes of one genome, by CAZy family (locus or protein name [GenBank protein]).
Glycoside Hydrolases (GH) in 38 proteins; GlycosylTransferases (GT) in 31 proteins; Polysaccharide Lyases (PL) in 1 proteins; Carbohydrate Esterases (CE) in 3 proteins; Auxiliary Activitys (AA) in 1 proteins; Carbohydrate-Binding Modules (CBM) in 8 proteins

GH1
  VNN38_02110 [WYC65701.1]
  VNN38_05185 [WYC66250.1]
  VNN38_08970 [WYC65011.1]
  VNN38_09680 [WYC65151.1]
  VNN38_09170 [WYC65051.1]
  VNN38_05180 [WYC66249.1]
  VNN38_01195 [WYC65529.1]
  VNN38_02115 [WYC65702.1]
  VNN38_00735 (AscB) [WYC65442.1]
GH13
  VNN38_07735 (TreC) [WYC64772.1]
  VNN38_07340 [WYC64696.1]
  VNN38_00955 [WYC65483.1]
GH18
  VNN38_08975 [WYC65012.1]
GH18+CBM5
  VNN38_08335 [WYC64886.1]
GH20
  VNN38_06325 [WYC64506.1]
GH23
  VNN38_06185 [WYC64479.1]
GH24
  VNN38_10335 [WYC65281.1]
GH25
  VNN38_02915 [WYC65849.1]
  VNN38_00040 [WYC65307.1]
GH25+CBM50+CBM50
  VNN38_10220 [WYC65259.1]
GH32
  VNN38_01710 [WYC65628.1]
GH35
  VNN38_06715 [WYC64578.1]
GH38
  VNN38_09690 [WYC65153.1]
  VNN38_08985 [WYC65014.1]
GH65
  VNN38_00950 [WYC65482.1]
GH73
  VNN38_05195 [WYC66252.1]
  VNN38_00030 [WYC65305.1]
GH73+CBM50+CBM50
  VNN38_01915 [WYC65666.1]
GH125
  VNN38_08980 [WYC65013.1]
GH154
  VNN38_06750 [WYC64585.1]
GH170
  VNN38_00655 [WYC65427.1]
  VNN38_09110 [WYC65039.1]
  VNN38_09300 [WYC65076.1]
GHnc
  VNN38_07760 (fragment) [WYC64777.1]
  VNN38_09365 [WYC65089.1]
GT2
  VNN38_03965 [WYC66029.1]
  VNN38_06380 [WYC64517.1]
  VNN38_00850 [WYC65464.1]
  VNN38_04415 [WYC66103.1]
  VNN38_09220 [WYC65060.1]
  VNN38_02995 [WYC65865.1]
  VNN38_02940 [WYC65854.1]
  VNN38_02955 [WYC65857.1]
  VNN38_05710 [WYC64392.1]
GT2+GT4
  VNN38_02970 [WYC65860.1]
GT4
  VNN38_03000 [WYC65866.1]
  VNN38_02965 [WYC65859.1]
  VNN38_04275 [WYC66086.1]
  VNN38_04280 [WYC66087.1]
  VNN38_07925 (GtfA) [WYC64807.1]
GT5
  VNN38_06580 (GlgA) [WYC64556.1]
GT8
  VNN38_07930 (GtfB) [WYC64808.1]
GT28
  VNN38_01390 (MurG) [WYC65566.1]
GT35
  VNN38_06585 [WYC64557.1]
GT51
  VNN38_02860 [WYC65840.1]
  VNN38_01905 [WYC65664.1]
  VNN38_02280 [WYC65732.1]
  VNN38_02080 [WYC65697.1]
GT113
  VNN38_07920 [WYC64806.1]
GT119
  VNN38_00395 [WYC65377.1]
  VNN38_01765 [WYC65638.1]
GTnc
  VNN38_06385 (WecB) [WYC64518.1]
  VNN38_10020 [WYC65219.1]
  VNN38_02960 [WYC65858.1]
  VNN38_02945 [WYC65855.1]
PL8
  VNN38_06700 [WYC66295.1]
CE4
  VNN38_06305 [WYC64502.1]
CE9
  VNN38_06480 (NagA) [WYC64537.1]
  VNN38_00225 (NagA) [WYC65344.1]
AA10
  VNN38_08330 [WYC64885.1]
CBM34+GH13
  VNN38_00960 [WYC65484.1]
  VNN38_06590 [WYC64558.1]
CBM48+GH13
  VNN38_04255 [WYC66082.1]
CBM50
  VNN38_07420 [WYC64710.1]
CBM50+CBM50
  VNN38_10030 [WYC65221.1]

Together, these records describe Lactococcus petauri R21-77-2.